# Pyrimidine metabolism - Dissulfurispira thermophila
KEGG pathway dtp00240
Organism: Dissulfurispira thermophila (Prokaryotes > Bacteria > Nitrospirota > Dissulfurispira)
Projected from a reference pathway through KEGG orthologs, so not all of it need apply to this organism.
Class: Metabolism > Nucleotide metabolism

## Pyrimidine ribonucleotide biosynthesis, UMP => UDP/UTP,CDP/CTP (module M00052, complete in this genome)
(1) UMP <=> UDP. ATP + UMP <=> ADP + UDP (R00158, EC 2.7.4.22). Catalysed by uridylate kinase: pyrH (JZK55_19070).
(2) UDP <=> UTP. ATP + UDP <=> ADP + UTP (R00156, EC 2.7.4.6). Catalysed by nucleoside-diphosphate kinase: ndk (JZK55_10730).
(3) UTP => CTP. ATP + UTP + Ammonia <=> ADP + Orthophosphate + CTP (R00571, EC 6.3.4.2). Catalysed by CTP synthase: pyrG (JZK55_23890). Alternatively: ATP + UTP + L-Glutamine + H2O <=> ADP + Orthophosphate + CTP + L-Glutamate (R00573, EC 6.3.4.2). Catalysed by CTP synthase: pyrG.
(4) CTP <=> CDP. ATP + CDP <=> ADP + CTP (R00570, EC 2.7.4.6). Catalysed by nucleoside-diphosphate kinase: ndk.

## De novo pyrimidine biosynthesis, glutamine (+ PRPP) => UMP (module M00051, partly present)
(1) L-Glutamine => Carbamoyl phosphate. 2 ATP + L-Glutamine + HCO3- + H2O <=> 2 ADP + Orthophosphate + L-Glutamate + Carbamoyl phosphate (R00575, EC 6.3.5.5). Catalysed by carbamoyl-phosphate synthase large subunit: carB (JZK55_11100); carbamoyl-phosphate synthase small subunit: carA (JZK55_11070).
(2) Carbamoyl phosphate => N-Carbamoyl-L-aspartate. Carbamoyl phosphate + L-Aspartate <=> Orthophosphate + N-Carbamoyl-L-aspartate (R01397, EC 2.1.3.2). Catalysed by aspartate carbamoyltransferase catalytic subunit: pyrB (JZK55_11050).
(3) N-Carbamoyl-L-aspartate <=> (S)-Dihydroorotate. (S)-Dihydroorotate + H2O <=> N-Carbamoyl-L-aspartate (R01993, EC 3.5.2.3). Catalysed by dihydroorotase: pyrC (JZK55_11060).
(4) (S)-Dihydroorotate <=> Orotate. (S)-Dihydroorotate + NAD+ <=> Orotate + H+ + NADH (R01869, EC 1.3.1.14). Catalysed by dihydroorotate dehydrogenase electron transfer subunit: pyrK (JZK55_13410); dihydroorotate dehydrogenase (NAD+) catalytic subunit: pyrD (JZK55_13400).
(5) Orotate + 5-Phospho-alpha-D-ribose 1-diphosphate <=> Orotidine 5'-phosphate. Orotidine 5'-phosphate + Diphosphate <=> Orotate + 5-Phospho-alpha-D-ribose 1-diphosphate (R01870, EC 2.4.2.10). Catalysed by orotate phosphoribosyltransferase: pyrE (JZK55_02990).
(6) Orotidine 5'-phosphate => UMP. Orotidine 5'-phosphate <=> UMP + CO2 (R00965, EC 4.1.1.23). Catalysed by orotidine-5'-phosphate decarboxylase: pyrF (JZK55_15970).

## Pyrimidine deoxyribonucleotide biosynthesis, UDP => dTTP (module M00938, partly present)
(1) UDP => dUDP. dUDP + Thioredoxin disulfide + H2O <=> Thioredoxin + UDP (R02018, EC 1.17.4.1). Catalysed by ribonucleoside-diphosphate reductase alpha chain: JZK55_01860, JZK55_10630.
(2) dUDP <=> dUTP. ATP + dUDP <=> ADP + dUTP (R02331, EC 2.7.4.6). Catalysed by nucleoside-diphosphate kinase: ndk.
(3) dUTP => dUMP. Reaction R02100. No gene is listed for this step.
(4) dUMP => dTMP. 5,10-Methylenetetrahydrofolate + dUMP + NADPH + H+ <=> Tetrahydrofolate + dTMP + NADP+ (R06613, EC 2.1.1.148). Catalysed by thymidylate synthase (FAD): thyX (JZK55_07150).
(5) dTMP => dTDP. ATP + dTMP <=> ADP + dTDP (R02094, EC 2.7.4.9). Catalysed by dTMP kinase: tmk (JZK55_05840).
(6) dTDP <=> dTTP. ATP + dTDP <=> ADP + dTTP (R02093, EC 2.7.4.6). Catalysed by nucleoside-diphosphate kinase: ndk.

## Deoxyribonucleotide biosynthesis, ADP/GDP/CDP/UDP => dATP/dGTP/dCTP/dUTP (module M00053, partly present)
(1) ADP => dADP. dADP + Thioredoxin disulfide + H2O <=> Thioredoxin + ADP (R02017, EC 1.17.4.1). Catalysed by ribonucleoside-diphosphate reductase alpha chain: JZK55_01860, JZK55_10630.
(2) dADP => dATP. ATP + dADP <=> ADP + dATP (R01137, EC 2.7.4.6). Catalysed by nucleoside-diphosphate kinase: ndk.
(3) New starting compound: GDP => dGDP. dGDP + Thioredoxin disulfide + H2O <=> GDP + Thioredoxin (R02019, EC 1.17.4.1). Catalysed by ribonucleoside-diphosphate reductase alpha chain: JZK55_01860, JZK55_10630.
(4) dGDP => dGTP. ATP + dGDP <=> ADP + dGTP (R01857, EC 2.7.4.6). Catalysed by nucleoside-diphosphate kinase: ndk.
(5) New starting compound: CDP => dCDP. dCDP + Thioredoxin disulfide + H2O <=> Thioredoxin + CDP (R02024, EC 1.17.4.1). Catalysed by ribonucleoside-diphosphate reductase alpha chain: JZK55_01860, JZK55_10630.
(6) dCDP <=> dCTP. ATP + dCDP <=> ADP + dCTP (R02326, EC 2.7.4.6). Catalysed by nucleoside-diphosphate kinase: ndk.
(7) New starting compound: UDP => dUDP. Reaction R02018 (JZK55_01860, JZK55_10630), as in step 1 of module M00938.
(8) dUDP <=> dUTP. Reaction R02331 (ndk), as in step 2 of module M00938.

## Further reactions
* Uracil => UMP. UMP + Diphosphate <=> Uracil + 5-Phospho-alpha-D-ribose 1-diphosphate (R00966, EC 2.4.2.9). Catalysed by pyrimidine operon attenuation protein / uracil phosphoribosyltransferase: pyrR (JZK55_11040).
* UMP => Uridine. UMP + H2O <=> Uridine + Orthophosphate (R00963, EC 3.1.3.5). Catalysed by 5'/3'-nucleotidase: surE (JZK55_22520).
* dUMP => dUDP. ATP + dUMP <=> ADP + dUDP (R02098, EC 2.7.4.9). Catalysed by dTMP kinase: tmk.
* dUMP => Deoxyuridine. dUMP + H2O <=> Deoxyuridine + Orthophosphate (R02102, EC 3.1.3.5). Catalysed by 5'/3'-nucleotidase: surE.
* dTMP => Thymidine. dTMP + H2O <=> Thymidine + Orthophosphate (R01569, EC 3.1.3.5). Catalysed by 5'/3'-nucleotidase: surE.
* dTTP => dTMP. dTTP + H2O <=> dTMP + Diphosphate (R11323, EC 3.6.1.9). Catalysed by nucleoside triphosphate diphosphatase: JZK55_03910.
* UTP => UMP. UTP + H2O <=> UMP + Diphosphate (R00662, EC 3.6.1.9). Catalysed by nucleoside triphosphate diphosphatase: JZK55_03910.
* CTP => CMP. CTP + H2O <=> CMP + Diphosphate (R00515, EC 3.6.1.9). Catalysed by nucleoside triphosphate diphosphatase: JZK55_03910.
* CMP => Cytidine. CMP + H2O <=> Cytidine + Orthophosphate (R00511, EC 3.1.3.5). Catalysed by 5'/3'-nucleotidase: surE.
* CMP <=> CDP. ATP + CMP <=> ADP + CDP (R00512, EC 2.7.4.25). Catalysed by CMP/dCMP kinase: cmk (JZK55_03100).
* dCMP => dUMP. dCMP + H2O <=> dUMP + Ammonia (R01663, EC 3.5.4.12). Catalysed by dCMP deaminase: JZK55_01870.
* dCMP => Deoxycytidine. dCMP + H2O <=> Deoxycytidine + Orthophosphate (R01664, EC 3.1.3.5). Catalysed by 5'/3'-nucleotidase: surE.
* dCMP <=> dCDP. ATP + dCMP <=> ADP + dCDP (R01665, EC 2.7.4.25). Catalysed by CMP/dCMP kinase: cmk.
* 2'-Deoxy-5-hydroxymethylcytidine-5'-diphosphate => 2'-Deoxy-5-hydroxymethylcytidine-5'-triphosphate. 2'-Deoxy-5-hydroxymethylcytidine-5'-diphosphate + ATP <=> 2'-Deoxy-5-hydroxymethylcytidine-5'-triphosphate + ADP (R00139, EC 2.7.4.6). Catalysed by nucleoside-diphosphate kinase: ndk.
* dCTP => dUTP. dCTP + H2O <=> dUTP + Ammonia (R02325, EC 3.5.4.13). Catalysed by dCTP deaminase: dcd (JZK55_15980).
* 2',3'-Cyclic UMP => 3'-UMP. 2',3'-Cyclic UMP + H2O <=> 3'-UMP (R03538, EC 3.1.4.16). Catalysed by 2',3'-cyclic-nucleotide 2'-phosphodiesterase: JZK55_12900.
* 3'-UMP => Uridine. 3'-UMP + H2O <=> Uridine + Orthophosphate (R01877, EC 3.1.3.6). Catalysed by 5'/3'-nucleotidase: surE.
* 2',3'-Cyclic CMP => 3'-CMP. 2',3'-Cyclic CMP + H2O <=> 3'-CMP (R03929, EC 3.1.4.16). Catalysed by 2',3'-cyclic-nucleotide 2'-phosphodiesterase: JZK55_12900.
* 3'-CMP => Cytidine. 3'-CMP + H2O <=> Cytidine + Orthophosphate (R02370, EC 3.1.3.6). Catalysed by 5'/3'-nucleotidase: surE.

## Modules complete in this genome
* Pyrimidine ribonucleotide biosynthesis, UMP => UDP/UTP,CDP/CTP (M00052)
